GMP biosynthesis via salvage pathway in Latilactobacillus fuchuensis

Class: Purine metabolism. Proteins placed by automatic annotation (unreviewed entries).

Sub-pathway: GMP from guanine
Step 1 of 1: hypoxanthine phosphoribosyltransferase (EC 2.4.2.8). Genes: hprT (LFUMFP_120082, A0A2N9DTK0)
  GMP + diphosphate = guanine + 5-phospho-alpha-D-ribose 1-diphosphate [RHEA:25424]
  IMP + diphosphate = hypoxanthine + 5-phospho-alpha-D-ribose 1-diphosphate [RHEA:17973]
